MapMan bin: Protein translocation > chloroplast > thylakoid membrane Sec1 translocation system > component SecY1
Species: Fragaria vesca
Database: MapMan bin assignment (PLAZA 5.0)
Identifier: 23.1.5.2
Parent bin: Protein translocation > chloroplast > thylakoid membrane Sec1 translocation system

Genes assigned to this bin (1):
- FvH4_4g08350
